A KEGG organism pathway
Organism: Comamonas flocculans (Prokaryotes > Bacteria > Betaproteobacteria > Comamonas)
Projected from a reference pathway through KEGG orthologs, so not all of it need apply to this organism.

Reactions:
- L-Selenocysteine => L-Alanine + Hydrogen selenide. L-Selenocysteine + Reduced acceptor <=> Hydrogen selenide + L-Alanine + Acceptor (R03599, EC 4.4.1.16). Catalysed by cysteine desulfurase / selenocysteine lyase: FOZ74_15860.
- Hydrogen selenide => Selenophosphoric acid. ATP + Hydrogen selenide + H2O <=> AMP + Selenophosphoric acid + Orthophosphate (R03595, EC 2.7.9.3). Catalysed by selenide, water dikinase: selD (FOZ74_14975).
- Selenate => Adenylyl selenate. ATP + Selenate <=> Diphosphate + Adenylyl selenate (R04929, EC 2.7.7.4). Catalysed by sulfate adenylyltransferase subunit 1: FOZ74_04635; sulfate adenylyltransferase subunit 2: cysD (FOZ74_04630).
- L-Selenocystathionine => Selenohomocysteine. L-Selenocystathionine + H2O <=> Selenohomocysteine + Ammonia + Pyruvate (R04941, EC 4.4.1.13). Catalysed by cysteine-S-conjugate beta-lyase: FOZ74_14870.
- Selenohomocysteine => L-Selenomethionine. Selenohomocysteine + 5-Methyltetrahydropteroyltri-L-glutamate <=> L-Selenomethionine + Tetrahydropteroyltri-L-glutamate (R09365, EC 2.1.1.13, 2.1.1.14). Catalysed by 5-methyltetrahydrofolate--homocysteine methyltransferase: FOZ74_08075, metH (FOZ74_08110); 5-methyltetrahydropteroyltriglutamate--homocysteine methyltransferase: metE (FOZ74_10435).
- L-Selenomethionine => Methaneselenol. L-Selenomethionine + H2O <=> Methaneselenol + Ammonia + 2-Oxobutanoate (R04770, EC 4.4.1.11). Catalysed by methionine-gamma-lyase: FOZ74_10845.
- L-Selenomethionine => Selenomethionyl-tRNA(Met). ATP + L-Selenomethionine + tRNA(Met) <=> AMP + Diphosphate + Selenomethionyl-tRNA(Met) (R04773, EC 6.1.1.10). Catalysed by methionyl-tRNA synthetase: metG (FOZ74_04385).
- Selenite => Hydrogen selenide. Hydrogen selenide + 3 NADP+ + 3 H2O <=> Selenite + 3 NADPH + 5 H+ (R03596, EC 1.8.1.9). Catalysed by thioredoxin reductase (NADPH): trxB (FOZ74_00525).
- Methylselenic acid => Methaneselenol. 2 NADPH + 2 H+ + Methylselenic acid <=> 2 NADP+ + 2 H2O + Methaneselenol (R09372, EC 1.8.1.9). Catalysed by thioredoxin reductase (NADPH): trxB.

The pathway described above: Selenocompound metabolism - Comamonas flocculans
KEGG pathway cof00450
Class: Metabolism > Metabolism of other amino acids
